Pathway: Base excision repair - Allomicrovenator marinus
KEGG pathway bbae03410
Organism: Allomicrovenator marinus (Prokaryotes > Bacteria > Deltaproteobacteria > Allomicrovenator)
Genes are placed on KEGG's reference pathway by orthology. The organism may not use every step.
Class: Genetic Information Processing > Replication and repair

Genes:
- FRD01_07590: endonuclease III [K10773; EC 3.2.2.-, 4.2.99.18]
- FRD01_17550: single-stranded DNA-binding protein [K10800; EC 3.2.2.-]
- FRD01_13280: hypothetical protein [K03575; EC 3.2.2.31]
- mutY (FRD01_21155): A/G-specific adenine glycosylase [K03575; EC 3.2.2.31]
- FRD01_15440: hypothetical protein [K10563; EC 3.2.2.23, 4.2.99.18]
- FRD01_00550: endonuclease VIII [K05522; EC 3.2.2.-, 4.2.99.18]
- FRD01_12470: hypothetical protein [K01247; EC 3.2.2.21]
- FRD01_12850: uracil-DNA glycosylase [K21929; EC 3.2.2.27]
- xth (FRD01_03670): exodeoxyribonuclease III [K01142; EC 3.1.11.2]
- xth (FRD01_23840): exodeoxyribonuclease III [K01142; EC 3.1.11.2]
- polA (FRD01_10680): DNA polymerase I [K02335; EC 2.7.7.7]
- recJ (FRD01_02315): single-stranded-DNA-specific exonuclease RecJ [K07462; EC 3.1.-.-]
- ligA (FRD01_02745): DNA ligase (NAD(+)) LigA [K01972; EC 6.5.1.2]
